A KEGG organism pathway
Organism: Rhodococcus koreensis (Prokaryotes > Bacteria > Actinomycetota > Rhodococcus)
Derived from the reference map by orthology, which does not show that the pathway is active here.

## Genes
  JWS14_19920: peptidylprolyl isomerase [K03767; EC 5.2.1.8]

The pathway described above: Viral life cycle - HIV-1 - Rhodococcus koreensis
KEGG pathway rko03250
Class: Genetic Information Processing > Information processing in viruses
